H2bc1
Organism: Mus musculus (translated from human by orthology)
Evidence: text mining, prediction, high-throughput screens or automatic expansion of pathway diagrams; not curated as such by hand
Identifier: P70696
Protein name: Histone H2B type 1-A

Text-mined or predicted regulation:
- Transcription factors without a cited paper, each regulates transcription of H2bc1: Fos [PAZAR, DoRothEA confidence D]